Organism: Triticum aestivum
Source: MapMan bin assignment (PLAZA 5.0)

Aureusidin synthase (19):
LOC123042120 LOC123042123 LOC123191900 LOC123133118 LOC123100742 LOC543157 LOC543131 LOC123058678 LOC100037533 TraesCS4D03G0840900 LOC543156 LOC123066832 LOC123065792 LOC123151850 LOC123143190 LOC123050074 LOC123101851 TraesCS4B03G0985300 LOC123042121

MapMan bin: Secondary metabolism > phenolics > flavonoid biosynthesis > aurones
Identifier: 9.2.2.8
Parent bin: Secondary metabolism > phenolics > flavonoid biosynthesis
Child terms with annotated genes: Secondary metabolism > phenolics > flavonoid biosynthesis > aurones > aureusidin synthase (19)
